Carbohydrates and related molecules in Legionella geestiana ATCC 49504
Subsystem of EMBL GEMs Legionella geestiana ATCC 49504, a genome-scale metabolic model of Legionella geestiana ATCC 49504. It holds 3 reactions and 1 gene.
The model file names no subsystems; reactions are grouped by the subsystem or pathway that their identifiers have in BiGG, VMH, KEGG or MetaCyc, so a group may be only a fragment of its pathway.

- H2O + Formamide -> Formate + Ammonium in the cytosol. FORAMD (EC 3.5.1.49), no gene assigned.
- ATP + 2-Inosose -> ADP + Dihydroxyacetone phosphate + 2 H+ + Malonate semialdehyde in the cytosol. Inositol catabolic reactions  lumped, no gene assigned.
- 2-Methylcitrate <-> Methylisocitrate in the cytosol. Methyl cis aconitase, encoded by WP_028386470.1.